# Ribosome biogenesis in eukaryotes - Camelina sativa (false flax)
KEGG pathway csat03008
Organism: Camelina sativa (false flax) (Eukaryotes > Plants > Eudicots > Mustard family)
Derived from the reference map by orthology, which does not show that the pathway is active here.
Class: Genetic Information Processing > Translation

Ribosomes are the cellular factories responsible for making proteins. In eukaryotes, ribosome biogenesis involves the production and correct assembly of four rRNAs and about 80 ribosomal proteins. It requires hundreds of factors not present in the mature particle. In the absence of these proteins, ribosome biogenesis is stalled and cell growth is terminated even under optimal growth conditions. The primary pre-rRNA transcript is assembled into the 90S pre-ribosome, which contains both 40S and 60S assembly factors. Within this complex, the pre-rRNA is cleaved. pre-60S ribosomes are subjected to several sequential processing steps in the nucleoplasm involving numerous assembly intermediates before it is exported to the cytoplasm and matured into the 60S ribosomal subunit. The pre-40S ribosome is matured to the small ribosomal subunit in the cytoplasm by cleavage.

[Genes]
* 104760187: casein kinase II subunit beta-1-like isoform X1 [K03115]
* 104783019: putative casein kinase II subunit beta-4 isoform X1 [K03115]
* 104730545: casein kinase II subunit beta-2-like isoform X1 [K03115]
* 104724665: casein kinase II subunit beta-1-like isoform X1 [K03115]
* 104771985: casein kinase II subunit beta-1 isoform X1 [K03115]
* 104793417: putative casein kinase II subunit beta-4 isoform X1 [K03115]
* 104710877: casein kinase II subunit beta-2-like [K03115]
* 104788294: casein kinase II subunit beta-3 isoform X1 [K03115]
* 104723324: casein kinase II subunit beta-2-like [K03115]
* 104767700: casein kinase II subunit beta-3-like [K03115]
* 104718570: casein kinase II subunit beta-2-like [K03115]
* 104731798: casein kinase II subunit beta-2 isoform X1 [K03115]
* 104749311: casein kinase II subunit beta-3-like [K03115]
* 104724555: casein kinase II subunit beta-2 isoform X1 [K03115]
* 104784869: putative casein kinase II subunit beta-4 isoform X1 [K03115]
* 104699884: casein kinase II subunit beta-3-like isoform X1 [K03115]
* 104762815: casein kinase II subunit alpha-1 [K03097; EC 2.7.11.1]
* 104713749: casein kinase II subunit alpha-4, chloroplastic [K03097; EC 2.7.11.1]
* CKA3 (104713750): casein kinase II subunit alpha-3 [K03097; EC 2.7.11.1]
* 104780828: casein kinase II subunit alpha-2 [K03097; EC 2.7.11.1]
* 104711529: casein kinase II subunit alpha-2 [K03097; EC 2.7.11.1]
* 104744746: casein kinase II subunit alpha-1 [K03097; EC 2.7.11.1]
* 104791231: casein kinase II subunit alpha-2 [K03097; EC 2.7.11.1]
* 104727288: casein kinase II subunit alpha-1-like [K03097; EC 2.7.11.1]
* 104702839: casein kinase II subunit alpha-4, chloroplastic [K03097; EC 2.7.11.1]
* 104702840: casein kinase II subunit alpha-3 [K03097; EC 2.7.11.1]
* 104751942: casein kinase II subunit alpha-4, chloroplastic [K03097; EC 2.7.11.1]
* 104751943: casein kinase II subunit alpha-3 [K03097; EC 2.7.11.1]
* 104753049: nucleolar protein 6-like [K14544]
* 104704002: nucleolar protein 6-like [K14544]
* 104714733: nucleolar protein 6 [K14544]
* 104732964: ribosomal RNA-processing protein 7 homolog isoform X1 [K14545]
* 104719537: ribosomal RNA-processing protein 7 homolog isoform X1 [K14545]
* 104724224: protein FAM133A isoform X1 [K14545]
* 104774147: WD repeat-containing protein 43 [K14546]
* 104735136: WD repeat-containing protein 43-like [K14546]
* 104740233: WD repeat-containing protein 43 [K14546]
* 104769346: WD repeat-containing protein 43 isoform X1 [K14546]
* 104705386: WD repeat-containing protein 43-like [K14546]
* 104755860: WD repeat-containing protein 43 [K14546]
* 104722240: U3 small nucleolar RNA-associated protein 4 isoform X1 [K14548]
* 104707147: U3 small nucleolar RNA-associated protein 4 isoform X1 [K14548]
* 104736855: U3 small nucleolar RNA-associated protein 4-like isoform X3 [K14548]
* 104776795: U3 small nucleolar RNA-associated protein 4-like [K14548]
* 104757072: U3 small nucleolar RNA-associated protein 4-like [K14548]
* 104788715: protein SLOW WALKER 1-like [K14549]
* 104783387: protein SLOW WALKER 1-like [K14549]
* 104793787: protein SLOW WALKER 1 [K14549]
* 104764347: uncharacterized protein At3g06530-like [K14550]
* 104724646: uncharacterized protein At3g06530-like isoform X1 [K14550]
* 104744822: uncharacterized protein At3g06530 isoform X1 [K14550]
* 104767258: WD repeat-containing protein 75 [K14552]
* 104721577: WD repeat-containing protein 75-like isoform X1 [K14552]
* 104716925: WD repeat-containing protein 75 [K14552]
* 104747735: WD repeat-containing protein 75 [K14552]
* 104710513: WD repeat-containing protein 75 [K14552]
* 104769634: U3 small nucleolar RNA-associated protein 18 homolog [K14553]
* 104735421: U3 small nucleolar RNA-associated protein 18 homolog [K14553]
* 104705672: U3 small nucleolar RNA-associated protein 18 homolog [K14553]
* 104707648: WD repeat-containing protein 36-like [K14554]
* 104737351: WD repeat-containing protein 36 [K14554]
* 104716315: WD repeat-containing protein 36 [K14554]
* 104769963: transducin beta-like protein 3 [K14555]
* 104735711: transducin beta-like protein 3 [K14555]
* 104705969: transducin beta-like protein 3 [K14555]
* 104766050: WD repeat-containing protein 3-like [K14556]
* 104786595: WD repeat-containing protein 3-like [K14556]
* 104746581: WD repeat-containing protein 3-like [K14556]
* 104730533: U3 small nucleolar RNA-associated protein 6 homolog [K14557]
* 104717392: U3 small nucleolar RNA-associated protein 6 homolog [K14557]
* 104722086: U3 small nucleolar RNA-associated protein 6 homolog [K14557]
* 104774181: periodic tryptophan protein 2 homolog isoform X2 [K14558]
* 104740235: periodic tryptophan protein 2 homolog [K14558]
* 104743318: periodic tryptophan protein 2 homolog [K14558]
* 104755862: periodic tryptophan protein 2 homolog [K14558]
* 104703069: topless-related protein 1 isoform X1 [K14558]
* 104715955: protein TPR3-like [K14558]
* 104762920: U3 small nucleolar ribonucleoprotein protein MPP10 isoform X1 [K14559]
* 104745706: U3 small nucleolar ribonucleoprotein protein MPP10 isoform X1 [K14559]
* 104727387: U3 small nucleolar ribonucleoprotein protein MPP10-like [K14559]
* 104769819: U3 small nucleolar ribonucleoprotein protein IMP3 [K14560]
* 104705857: U3 small nucleolar ribonucleoprotein protein IMP3-like [K14560]
* 104735595: U3 small nucleolar ribonucleoprotein protein IMP3-like [K14560]
* 104753046: U3 small nucleolar ribonucleoprotein protein IMP4 [K14561]
* 104704000: U3 small nucleolar ribonucleoprotein protein IMP4 [K14561]
* 104714731: U3 small nucleolar ribonucleoprotein protein IMP4 [K14561]
* 104761256: probable mediator of RNA polymerase II transcription subunit 36b isoform X1 [K14563; EC 2.1.1.-]
* 104763405: putative rRNA 2'-O-methyltransferase fibrillarin 3 [K14563; EC 2.1.1.-]
* 104730864: mediator of RNA polymerase II transcription subunit 36a [K14563; EC 2.1.1.-]
* 104728826: putative rRNA 2'-O-methyltransferase fibrillarin 3 [K14563; EC 2.1.1.-]
* 104725758: probable mediator of RNA polymerase II transcription subunit 36b isoform X1 [K14563; EC 2.1.1.-]
* 104717697: mediator of RNA polymerase II transcription subunit 36a [K14563; EC 2.1.1.-]
* 104727478: probable mediator of RNA polymerase II transcription subunit 36b isoform X1 [K14563; EC 2.1.1.-]
* 104753322: putative rRNA 2'-O-methyltransferase fibrillarin 3 [K14563; EC 2.1.1.-]
* 104722401: mediator of RNA polymerase II transcription subunit 36a-like [K14563; EC 2.1.1.-]
* 104753342: putative rRNA 2'-O-methyltransferase fibrillarin 3 [K14563; EC 2.1.1.-]
* 104777067: nucleolar protein 56 [K14564]
* 104778484: nucleolar protein 56-like [K14564]
* 104758860: nucleolar protein 56-like [K14564]
* 104758862: nucleolar protein 56-like [K14564]
* 104758903: nucleolar protein 56 [K14564]
* 104745506: nucleolar protein 56-like [K14564]
* 104765052: nucleolar protein 56-like [K14564]
* 104743055: nucleolar protein 56-like [K14564]
* 104764145: probable nucleolar protein 5-2 [K14565]
* 104709480: putative nucleolar protein 5-3 [K14565]
* 104771243: probable nucleolar protein 5-1 [K14565]
* 104736794: probable nucleolar protein 5-1 [K14565]
* 104744634: probable nucleolar protein 5-2 [K14565]
* 104708008: probable nucleolar protein 5-2 [K14565]
* 104732721: probable nucleolar protein 5-2 isoform X1 [K14565]
* 104707080: probable nucleolar protein 5-1 isoform X1 [K14565]
* 104736791: putative nucleolar protein 5-3 [K14565]
* 104717379: NHP2-like protein 1 [K12845]
* 104706364: NHP2-like protein 1 [K12845]
* 104722799: NHP2-like protein 1 [K12845]
* 104736090: NHP2-like protein 1 [K12845]
* 104737274: NHP2-like protein 1 [K12845]
* 104770398: NHP2-like protein 1 [K12845]
* 104731269: NHP2-like protein 1 [K12845]
* 104718074: NHP2-like protein 1 [K12845]
* 104707559: NHP2-like protein 1 [K12845]
* 104712384: H/ACA ribonucleoprotein complex subunit 4-like [K11131; EC 5.4.99.-]
* 104781619: H/ACA ribonucleoprotein complex subunit 4 isoform X2 [K11131; EC 5.4.99.-]
* 104792006: H/ACA ribonucleoprotein complex subunit 4-like [K11131; EC 5.4.99.-]
* 104769023: H/ACA ribonucleoprotein complex subunit 2-like protein [K11129]
* 104734836: H/ACA ribonucleoprotein complex subunit 2-like protein [K11129]
* 104708277: H/ACA ribonucleoprotein complex subunit 2-like protein [K11129]
* 104791673: putative H/ACA ribonucleoprotein complex subunit 1-like protein 1 [K11128]
* 104764026: putative H/ACA ribonucleoprotein complex subunit 1-like protein 1 [K11128]
* 104770146: H/ACA ribonucleoprotein complex subunit 1-like protein 2 [K11128]
* 104706123: H/ACA ribonucleoprotein complex subunit 1-like protein 2 isoform X1 [K11128]
* 104728497: H/ACA ribonucleoprotein complex subunit 1-like [K11128]
* 104735872: H/ACA ribonucleoprotein complex subunit 1-like protein 2 [K11128]
* 104744492: putative H/ACA ribonucleoprotein complex subunit 1-like protein 1 [K11128]
* 104766780: H/ACA ribonucleoprotein complex subunit 3-like protein [K11130]
* 104747813: H/ACA ribonucleoprotein complex subunit 3-like protein [K11130]
* 104701621: H/ACA ribonucleoprotein complex subunit 3-like protein [K11130]
* 104784694: rRNA-processing protein FCF1 homolog [K14566]
* 104792276: rRNA-processing protein FCF1 homolog [K14566]
* 104793593: rRNA-processing protein FCF1 homolog isoform X1 [K14566]
* 104784441: rRNA-processing protein FCF1 homolog [K14566]
* 104714059: U3 small nucleolar RNA-associated protein 14-like isoform X1 [K14567]
* 104772173: LOW QUALITY PROTEIN: uncharacterized protein C57A7.06-like [K14567]
* 104707858: U3 small nucleolar RNA-associated protein 14 isoform X1 [K14567]
* 104791988: ribosomal RNA small subunit methyltransferase NEP1 [K14568; EC 2.1.1.260]
* 109124664: ribosomal RNA small subunit methyltransferase NEP1-like [K14568; EC 2.1.1.260]
* 104712361: ribosomal RNA small subunit methyltransferase NEP1-like [K14568; EC 2.1.1.260]
* 104764639: ribosome biogenesis protein bms1-like [K14569]
* 104754831: ribosome biogenesis protein bms1 [K14569]
* 104739233: ribosome biogenesis protein bms1-like isoform X1 [K14569]
* 104768922: LOW QUALITY PROTEIN: RNA cytidine acetyltransferase 1-like [K14521; EC 2.3.1.-]
* 104792088: RNA cytidine acetyltransferase 2-like [K14521; EC 2.3.1.-]
* 104739662: RNA cytidine acetyltransferase 1-like [K14521; EC 2.3.1.-]
* 104755265: RNA cytidine acetyltransferase 1-like [K14521; EC 2.3.1.-]
* 104781703: RNA cytidine acetyltransferase 2 [K14521; EC 2.3.1.-]
* 104712479: RNA cytidine acetyltransferase 2-like isoform X1 [K14521; EC 2.3.1.-]
* 104706500: probable RNA 3'-terminal phosphate cyclase-like protein [K11108]
* 104770530: probable RNA 3'-terminal phosphate cyclase-like protein [K11108]
* 104736221: probable RNA 3'-terminal phosphate cyclase-like protein [K11108]
* 104784568: ribonucleases P/MRP protein subunit POP1-like isoform X1 [K01164; EC 3.1.26.5]
* 104793720: ribonucleases P/MRP protein subunit POP1-like [K01164; EC 3.1.26.5]
* 104783319: ribonucleases P/MRP protein subunit POP1-like [K01164; EC 3.1.26.5]
* 104785036: uncharacterized protein LOC104785036 isoform X1 [K03538; EC 3.1.26.5]
* 104782834: uncharacterized protein LOC104782834 [K03538; EC 3.1.26.5]
* 104699757: uncharacterized protein LOC104699757 [K03538; EC 3.1.26.5]
* 104791294: ribonuclease P protein subunit p29-like [K03538; EC 3.1.26.5]
* 104793250: uncharacterized protein LOC104793250 isoform X1 [K03538; EC 3.1.26.5]
* 104743143: probable ribonuclease P/MRP protein subunit POP5 [K03537; EC 3.1.26.5]
* 109128624: probable ribonuclease P/MRP protein subunit POP5 [K03537; EC 3.1.26.5]
* 104754603: probable ribonuclease P/MRP protein subunit POP5 [K03537; EC 3.1.26.5]
* 104762113: uncharacterized protein LOC104762113 [K03539; EC 3.1.26.5]
* 104726596: uncharacterized protein LOC104726596 isoform X1 [K03539; EC 3.1.26.5]
* 104737338: uncharacterized protein LOC104737338 isoform X1 [K03539; EC 3.1.26.5]
* 104759123: small RNA degrading nuclease 5-like [K14570; EC 3.1.-.-]
* 104762833: small RNA degrading nuclease 3 isoform X1 [K14570; EC 3.1.-.-]
* 104768749: small RNA degrading nuclease 2-like [K14570; EC 3.1.-.-]
* 104771058: small RNA degrading nuclease 5 [K14570; EC 3.1.-.-]
* 104734556: small RNA degrading nuclease 2 [K14570; EC 3.1.-.-]
* 104708562: LOW QUALITY PROTEIN: small RNA degrading nuclease 2 [K14570; EC 3.1.-.-]
* 104744894: small RNA degrading nuclease 3-like [K14570; EC 3.1.-.-]
* 104780838: small RNA degrading nuclease 1-like isoform X1 [K14570; EC 3.1.-.-]
* 104736602: small RNA degrading nuclease 5 isoform X1 [K14570; EC 3.1.-.-]
* 104711546: small RNA degrading nuclease 1-like isoform X1 [K14570; EC 3.1.-.-]
* 104791242: small RNA degrading nuclease 1-like isoform X1 [K14570; EC 3.1.-.-]
* 104706899: small RNA degrading nuclease 5 [K14570; EC 3.1.-.-]
* 104727306: small RNA degrading nuclease 3-like [K14570; EC 3.1.-.-]
* 104715494: putative small RNA degrading nuclease 4 [K14570; EC 3.1.-.-]
* 104715495: small RNA degrading nuclease 1-like [K14570; EC 3.1.-.-]
* 104703510: oligoribonuclease-like [K13288; EC 3.1.-.-]
* 104752593: oligoribonuclease [K13288; EC 3.1.-.-]
* 104787042: oligoribonuclease-like [K13288; EC 3.1.-.-]
* 104725247: 5'-3' exoribonuclease 2 [K12619; EC 3.1.13.-]
* 104702309: 5'-3' exoribonuclease 3 [K12619; EC 3.1.13.-]
* 104713215: 5'-3' exoribonuclease 3 isoform X1 [K12619; EC 3.1.13.-]
* 104751439: 5'-3' exoribonuclease 3 isoform X1 [K12619; EC 3.1.13.-]
* 104771372: 5'-3' exoribonuclease 2-like isoform X1 [K12619; EC 3.1.13.-]
* 104764977: nucleolar GTP-binding protein 1-like [K06943]
* 104762512: nucleolar GTP-binding protein 1 [K06943]
* 104714294: nucleolar GTP-binding protein 1-like isoform X1 [K06943]
* 104739640: LOW QUALITY PROTEIN: nucleolar GTP-binding protein 1 [K06943]
* 104738996: nucleolar GTP-binding protein 1 [K06943]
* 104752438: nucleolar GTP-binding protein 1 isoform X1 [K06943]
* 104748147: nucleolar GTP-binding protein 1-like [K06943]
* 104703354: nucleolar GTP-binding protein 1 isoform X1 [K06943]
* 104704460: nucleolar GTP-binding protein 1-like [K06943]
* 104754613: nucleolar GTP-binding protein 1-like [K06943]
* 104758632: nuclear/nucleolar GTPase 2 [K14537]
* 104742798: nuclear/nucleolar GTPase 2-like isoform X2 [K14537]
* 104778229: nuclear/nucleolar GTPase 2 [K14537]
* 104764410: guanine nucleotide-binding protein-like NSN1 [K14538]
* 104730048: guanine nucleotide-binding protein-like NSN1 [K14538]
* 109124727: guanine nucleotide-binding protein-like NSN1 [K14538]
* 104763728: cell division control protein 48 homolog C-like isoform X1 [K14571]
* 104719415: cell division control protein 48 homolog C [K14571]
* 104756325: cell division control protein 48 homolog C-like [K14571]
* 104775740: cell division control protein 48 homolog C-like [K14571]
* 104773385: cell division control protein 48 homolog C-like [K14571]
* 104743407: cell division control protein 48 homolog C-like [K14571]
* 104755975: cell division control protein 48 homolog C-like [K14571]
* 104787716: midasin-like [K14572]
* 104701315: midasin-like [K14572]
* 104750509: midasin-like isoform X2 [K14572]
* 104702684: RNA-binding protein 28-like [K14573]
* 104713593: RNA-binding protein 28-like [K14573]
* 104751800: RNA-binding protein 28-like isoform X2 [K14573]
* 104720674: RNA-binding protein NOB1-like [K11883]
* 104724489: RNA-binding protein NOB1-like [K11883]
* 104729870: RNA-binding protein NOB1 [K11883]
* 104761548: GTP-binding nuclear protein Ran-3 [K07936]
* 104763466: GTP-binding nuclear protein Ran-4-like [K07936]
* 104763467: GTP-binding nuclear protein Ran-4-like [K07936]
* 109124951: GTP-binding nuclear protein Ran-3 [K07936]
* 104706338: GTP-binding nuclear protein Ran-1 [K07936]
* 104706340: GTP-binding nuclear protein Ran-1 isoform X2 [K07936]
* 104706343: GTP-binding nuclear protein Ran-2 [K07936]
* 104736071: GTP-binding nuclear protein Ran-1 [K07936]
* 104736073: GTP-binding nuclear protein Ran-2 [K07936]
* 104726041: GTP-binding nuclear protein Ran1A-like [K07936]
* 104770377: GTP-binding nuclear protein Ran-1 [K07936]
* 104770378: GTP-binding nuclear protein Ran-2 [K07936]
* 104726066: GTP-binding nuclear protein Ran-3 [K07936]
* 104731531: GTP-binding nuclear protein Ran-3 [K07936]
* 104731367: GTP-binding nuclear protein Ran-2-like isoform X1 [K07936]
* 104763936: protein EXPORTIN 1B-like [K14290]
* 109124752: protein EXPORTIN 1A isoform X1 [K14290]
* 104747974: protein EXPORTIN 1B-like [K14290]
* 104783082: protein EXPORTIN 1B [K14290]
* 104705996: protein EXPORTIN 1A-like [K14290]
* 104769990: protein EXPORTIN 1A [K14290]
* 104790139: 60S ribosomal export protein NMD3-like [K07562]
* 104779702: 60S ribosomal export protein NMD3-like [K07562]
* 104781449: eukaryotic translation initiation factor 6-2 [K03264]
* EIF6A (104791851): eukaryotic translation initiation factor 6-2 isoform X1 [K03264]
* 104712203: eukaryotic translation initiation factor 6-2-like [K03264]
* 104757934: ribosome maturation protein SBDS-like isoform X1 [K14574]
* 104777546: ribosome maturation protein SBDS-like [K14574]
* 104742145: ribosome maturation protein SBDS [K14574]
* 104767769: elongation factor-like GTPase 1 [K14536; EC 3.6.5.-]
* 104746772: elongation factor-like GTPase 1 [K14536; EC 3.6.5.-]
* 104766609: GTPase LSG1-2 [K14539; EC 3.6.1.-]
* 104703543: GTPase LSG1-1-like [K14539; EC 3.6.1.-]
* 104752620: GTPase LSG1-1 [K14539; EC 3.6.1.-]
* 104787006: GTPase LSG1-1-like [K14539; EC 3.6.1.-]
* 104755020: GTPase LSG1-2 [K14539; EC 3.6.1.-]
* 104739428: GTPase LSG1-2 [K14539; EC 3.6.1.-]
* 104762141: adenylate kinase isoenzyme 6 homolog [K18532; EC 2.7.4.3]
* 104726625: adenylate kinase isoenzyme 6 homolog [K18532; EC 2.7.4.3]
* 104737732: adenylate kinase isoenzyme 6 homolog [K18532; EC 2.7.4.3]
* 104752135: serine/threonine-protein kinase RIO1-like [K07178; EC 2.7.11.1]
* 104703025: serine/threonine-protein kinase RIO1 [K07178; EC 2.7.11.1]
* 104713957: serine/threonine-protein kinase RIO1-like [K07178; EC 2.7.11.1]
* 104791363: serine/threonine-protein kinase rio2-like isoform X1 [K07179; EC 2.7.11.1]
* 104780962: serine/threonine-protein kinase rio2-like isoform X1 [K07179; EC 2.7.11.1]
* 104711668: serine/threonine-protein kinase rio2 isoform X1 [K07179; EC 2.7.11.1]

[Related pathways]
* Ribosome
